GMP biosynthesis via salvage pathway in Brucella neotomae 5K33

Class: Purine metabolism. Proteins placed by automatic annotation (unreviewed entries).

Sub-pathway: GMP from guanine
Step 1 of 1: hypoxanthine phosphoribosyltransferase (EC 2.4.2.8); xanthine phosphoribosyltransferase (EC 2.4.2.22). Genes: gpt (BANG_01325, A0A7U8PXR8)
  GMP + diphosphate = guanine + 5-phospho-alpha-D-ribose 1-diphosphate [RHEA:25424]
  IMP + diphosphate = hypoxanthine + 5-phospho-alpha-D-ribose 1-diphosphate [RHEA:17973]
  XMP + diphosphate = xanthine + 5-phospho-alpha-D-ribose 1-diphosphate [RHEA:10800]
